L-proline degradation into L-glutamate in Rhizocola hellebori

Class: Amino-acid degradation. Proteins placed by automatic annotation (unreviewed entries).

Sub-pathway: L-glutamate from L-proline
Step 1 of 2: proline dehydrogenase (EC 1.5.5.2). Genes: putA_2 (Rhe02_67920, A0A8J3VJI5)
  L-proline + a quinone = (S)-1-pyrroline-5-carboxylate + a quinol + H(+) [RHEA:23784]
Step 2 of 2: L-glutamate gamma-semialdehyde dehydrogenase (EC 1.2.1.88). Genes: putA_1 (Rhe02_51450, A0A8J3VIM3)
  L-glutamate 5-semialdehyde + NAD(+) + H2O = L-glutamate + NADH + 2 H(+) [RHEA:30235]
